Organism: Maritalea mobilis. Proteins placed by automatic annotation (unreviewed entries).

Other members. Genes: acpP (ATL17_1656, A0A4R6VJ67)

Pathway: KDO(2)-lipid A biosynthesis (glycolipid biosynthesis) in Maritalea mobilis.
